Organism: Leptolinea tardivitalis. Proteins placed by automatic annotation (unreviewed entries).

Other members. Genes: lspA (ADM99_09575, A0A0P6WYQ2)

Pathway: lipoprotein biosynthesis (signal peptide cleavage) (protein modification) in Leptolinea tardivitalis.
